Carbohydrate-active enzymes of one genome, by CAZy family (locus or protein name [GenBank protein]).
Glycoside Hydrolases (GH) in 3 proteins; GlycosylTransferases (GT) in 8 proteins; Carbohydrate Esterases (CE) in 1 proteins; Carbohydrate-Binding Modules (CBM) in 3 proteins

GH171
  G11222_03195 [ADH19238.1]
GT5
  G11222_04260 (GlgA) [ADH19450.1]
GT19
  G11222_02125 (LpxB) [ADH19029.1]
GT28
  G11222_04055 (MurG) [ADH19409.1]
GT30
  G11222_01065 [ADH18817.1]
GT35
  G11222_01270 [ADH18858.1]
GT44
  G11222_00845 [ADH18773.1]
GT119
  G11222_04050 [ADH19408.1]
  G11222_03865 [ADH19371.1]
CE11
  G11222_02805 (LpxC) [ADH19164.1]
CBM48+GH13
  G11222_00225 [ADH18653.1]
  G11222_04645 [ADH19526.1]
CBM50
  G11222_03175 [ADH19234.1]

The entry described above is Chlamydia trachomatis G/11222.